# Protein homeostasis > proteolysis > metallopeptidase activities > FtsH endopeptidase activities > FtsH plastidial protease complexes > component FtsH1/2/5/6/8

Organism: Cucumis sativus
Source: MapMan bin assignment (MapMan store resource 536)

Genes assigned to this bin (3):
- csav3_4g037130
- csav3_5g038040
- csav3_7g005790

Identifier: 19.4.5.8.2.1
Parent bin: Protein homeostasis > proteolysis > metallopeptidase activities > FtsH endopeptidase activities > FtsH plastidial protease complexes
